Organism: Olea europaea
Source: MapMan bin assignment (PLAZA 5.0)

Genes assigned to this bin (1):
- Oeu056255.1

MapMan bin: Cell cycle organisation > mitosis and meiosis > meiotic recombination > meiotic crossover > class I interference-sensitive crossover pathway > SHOC1-PTD heterodimer > endonuclease component SHOC1/ZIP2
Identifier: 13.3.5.5.1.4.2
Parent bin: Cell cycle organisation > mitosis and meiosis > meiotic recombination > meiotic crossover > class I interference-sensitive crossover pathway > SHOC1-PTD heterodimer
